Acetyl-CoA biosynthesis in Clavibacter lycopersici

Class: Metabolic intermediate biosynthesis. Proteins placed by automatic annotation (unreviewed entries).

Sub-pathway: acetyl-CoA from acetate
Step 1 of 2: acetate kinase (EC 2.7.2.1). Genes: ackA (DZG00_04525, A0A399T8B1), ackA (DZG00_04735, A0A399TB60)
  acetate + ATP = acetyl phosphate + ADP [RHEA:11352]
Step 2 of 2: phosphate acetyltransferase (EC 2.3.1.8). Genes: DZG00_04520 (A0A399TCI2)
  acetyl-CoA + phosphate = acetyl phosphate + CoA [RHEA:19521]
